MapMan bin: Cell cycle > interphase > DNA replication > initiation > GINS DNA replication fork maintenance complex
Species: Cyanidioschyzon merolae
Database: MapMan bin assignment (Mercator4 X4, Ensembl Plants 39)
Identifier: 13.2.2.2.5
Parent bin: Cell cycle > interphase > DNA replication > initiation
Child terms with annotated genes: Cell cycle > interphase > DNA replication > initiation > GINS DNA replication fork maintenance complex > PSF1 component (1); Cell cycle > interphase > DNA replication > initiation > GINS DNA replication fork maintenance complex > PSF2 component (1); Cell cycle > interphase > DNA replication > initiation > GINS DNA replication fork maintenance complex > PSF3 component (1); Cell cycle > interphase > DNA replication > initiation > GINS DNA replication fork maintenance complex > SLD5 component (1)

Cell cycle > interphase > DNA replication > initiation > GINS DNA replication fork maintenance complex > PSF1 component (1):
CYME_CMR136C

Cell cycle > interphase > DNA replication > initiation > GINS DNA replication fork maintenance complex > PSF2 component (1):
CYME_CMQ381C

Cell cycle > interphase > DNA replication > initiation > GINS DNA replication fork maintenance complex > PSF3 component (1):
CYME_CMP212C

Cell cycle > interphase > DNA replication > initiation > GINS DNA replication fork maintenance complex > SLD5 component (1):
CYME_CMR406C
